A KEGG organism pathway
Organism: Acetobacterium wieringae (Prokaryotes > Bacteria > Clostridia > Acetobacterium)
Projected from a reference pathway through KEGG orthologs, so not all of it need apply to this organism.

Reaction sequence 1:
1. L-Glutamate => N-Acetyl-L-glutamate. Acetyl-CoA + L-Glutamate <=> CoA + N-Acetyl-L-glutamate (R00259, EC 2.3.1.1). Catalysed by glutamate N-acetyltransferase / amino-acid N-acetyltransferase: argJ (CHL1_002518).
2. N-Acetyl-L-glutamate => N-Acetyl-L-glutamate 5-phosphate. ATP + N-Acetyl-L-glutamate <=> ADP + N-Acetyl-L-glutamate 5-phosphate (R02649, EC 2.7.2.8). Catalysed by acetylglutamate kinase: argB (CHL1_002517).
3. N-Acetyl-L-glutamate 5-phosphate => N-Acetyl-L-glutamate 5-semialdehyde. N-Acetyl-L-glutamate 5-semialdehyde + Orthophosphate + NADP+ <=> N-Acetyl-L-glutamate 5-phosphate + NADPH + H+ (R03443, EC 1.2.1.38). Catalysed by N-acetyl-gamma-glutamyl-phosphate reductase: argC (CHL1_002519).
4. N-Acetyl-L-glutamate 5-semialdehyde => N-Acetylornithine. N-Acetylornithine + 2-Oxoglutarate <=> N-Acetyl-L-glutamate 5-semialdehyde + L-Glutamate (R02283, EC 2.6.1.11). Catalysed by acetylornithine/N-succinyldiaminopimelate aminotransferase: CHL1_000387, CHL1_001595, CHL1_002516.
5. N-Acetylornithine <=> L-Ornithine. N-Acetylornithine + L-Glutamate <=> L-Ornithine + N-Acetyl-L-glutamate (R02282, EC 2.3.1.35). Catalysed by glutamate N-acetyltransferase / amino-acid N-acetyltransferase: argJ.

Reaction sequence 2:
1. Carbamoyl phosphate + L-Ornithine => L-Citrulline. Carbamoyl phosphate + L-Ornithine <=> Orthophosphate + L-Citrulline (R01398, EC 2.1.3.3). Catalysed by ornithine carbamoyltransferase: argF (CHL1_002913).
2. L-Citrulline + L-Aspartate => N-(L-Arginino)succinate. ATP + L-Citrulline + L-Aspartate <=> AMP + Diphosphate + N-(L-Arginino)succinate (R01954, EC 6.3.4.5). Catalysed by argininosuccinate synthase: CHL1_002520.
3. N-(L-Arginino)succinate => L-Arginine + Fumarate. N-(L-Arginino)succinate <=> Fumarate + L-Arginine (R01086, EC 4.3.2.1). Catalysed by argininosuccinate lyase: argH (CHL1_002521).

Reaction sequence 3 (genes listed for only part of it):
1. Ammonia => L-Glutamine. ATP + L-Glutamate + Ammonia <=> ADP + Orthophosphate + L-Glutamine (R00253, EC 6.3.1.2). Catalysed by glutamine synthetase: CHL1_000164, glnA (CHL1_000166).
2. L-Glutamine => Carbamoyl phosphate. 2 ATP + L-Glutamine + HCO3- + H2O <=> 2 ADP + Orthophosphate + L-Glutamate + Carbamoyl phosphate (R00575, EC 6.3.5.5). Catalysed by carbamoyl-phosphate synthase large subunit: carB (CHL1_000170); carbamoyl-phosphate synthase small subunit: carA (CHL1_000169).
3. Carbamoyl phosphate => L-Citrulline. Reaction R01398 (argF), as in step 1 of reaction sequence 2.
4. L-Citrulline => N-(L-Arginino)succinate. Reaction R01954 (CHL1_002520), as in step 2 of reaction sequence 2.
5. N-(L-Arginino)succinate => L-Arginine. Reaction R01086 (argH), as in step 3 of reaction sequence 2.
6. L-Arginine => CO2 + Ammonia. Reaction R13308. No gene is listed for this step.

Further reactions:
  L-Glutamate <=> Ammonia. L-Glutamate + NAD+ + H2O <=> 2-Oxoglutarate + Ammonia + NADH + H+ (R00243, EC 1.4.1.3). Catalysed by glutamate dehydrogenase (NAD(P)+): CHL1_000374.
  L-Glutamate <=> Ammonia. L-Glutamate + NADP+ + H2O <=> 2-Oxoglutarate + Ammonia + NADPH + H+ (R00248, EC 1.4.1.3). Catalysed by glutamate dehydrogenase (NAD(P)+): CHL1_000374.
  L-Arginine <=> L-Citrulline. L-Arginine + H2O <=> L-Citrulline + Ammonia (R00552, EC 3.5.3.6). Catalysed by arginine deiminase: CHL1_002914.
  L-Glutamine => Ammonia. L-Glutamine + H2O <=> L-Glutamate + Ammonia (R00256, EC 6.3.5.5). Catalysed by carbamoyl-phosphate synthase large subunit: carB; carbamoyl-phosphate synthase small subunit: carA.
  2-Oxoglutarate => L-Glutamate. L-Alanine + 2-Oxoglutarate <=> Pyruvate + L-Glutamate (R00258, EC 2.6.1.2). Catalysed by alanine-synthesizing transaminase: CHL1_000524.
  2-Oxoglutarate => L-Glutamate. L-Aspartate + 2-Oxoglutarate <=> Oxaloacetate + L-Glutamate (R00355, EC 2.6.1.1). Catalysed by aspartate aminotransferase: CHL1_002956.

Compounds on the reference map, across all species:
CO2; Ammonia; L-Glutamate; 2-Oxoglutarate; L-Aspartate; L-Arginine; L-Glutamine; L-Ornithine; Urea; Fumarate; Carbamoyl phosphate; L-Citrulline; N-Acetylornithine; N-Acetyl-L-glutamate; Urea-1-carboxylate; N-Acetyl-L-glutamate 5-semialdehyde; N-(L-Arginino)succinate; N-Acetyl-L-glutamate 5-phosphate; N-Acetyl-L-citrulline; LysW-L-glutamate; LysW-L-glutamyl 5-phosphate; LysW-L-glutamate 5-semialdehyde; LysW-L-ornithine

Name of this pathway: Arginine biosynthesis - Acetobacterium wieringae
KEGG pathway awi00220
Class: Metabolism > Amino acid metabolism

Modules complete in this genome:
  Ornithine biosynthesis, glutamate => ornithine (M00028)
  Arginine biosynthesis, ornithine => arginine (M00844)

Related pathways:
  Citrate cycle (TCA cycle); Pyrimidine metabolism; Alanine, aspartate and glutamate metabolism; Arginine and proline metabolism; D-Amino acid metabolism; Nitrogen metabolism
